Organism: Ralstonia insidiosa. Proteins placed by automatic annotation (unreviewed entries).

Member: hydroxybutyrate-dimer hydrolase (EC 3.1.1.22). Genes: A9Y76_21940 (A0A192A733)
  (3R)-hydroxybutanoate dimer + H2O = 2 (R)-3-hydroxybutanoate + H(+) [RHEA:10172]

Pathway: butanoate metabolism (lipid metabolism) in Ralstonia insidiosa.
